EMBL GEMs Streptomyces viridochromogenes DSM 40736: Nucleotide Metabolism
Organism: Streptomyces viridochromogenes DSM 40736
3 reactions and 3 genes.
The model file names no subsystems; reactions are grouped by the subsystem or pathway that their identifiers have in BiGG, VMH, KEGG or MetaCyc, so a group may be only a fragment of its pathway.

reaction | equation | compartment | EC | gene rule | PMID
ADK2: Adenylate kinase (Inorganic triphosphate) | AMP + Inorganic triphosphate <-> ADP + Diphosphate | cytosol | 2.7.4.3 | WP_003992373.1 | -
CTPS1: CTP synthase  NH3 | ATP + Ammonium + UTP -> ADP + CTP + 2 H+ + Phosphate | cytosol | 6.3.4.2 | WP_003989264.1 | -
MCSNAH: 5-Methylcytosine aminohydrolase | H+ + H2O + 5-Methylcytosine <-> Ammonium + Thymine | cytosol | 3.5.4.1 | WP_003991366.1 | -

Genes: WP_003992373.1, WP_003989264.1, WP_003991366.1